Drug metabolism - cytochrome P450 in Shewanella carassii
Subsystem of 1987584.7 (emmamglass/ProbioticsAndWomensHealth), a genome-scale metabolic model of Shewanella carassii. It holds 4 reactions and 13 genes.
The model file names no subsystems; reactions are grouped by the subsystem or pathway that their identifiers have in BiGG, VMH, KEGG or MetaCyc, so a group may be only a fragment of its pathway.
The model names genes by KEGG entries, such as salg:BS332_02480. These are probably homologs, not this organism's own genes.

1. 4-Glutathionyl Cyclophosphamide Hydrolase, EC 2.5.1.18
   Aldophosphamide + GSH <=> 4-Glutathionyl cyclophosphamide + H2O  (cytosol)
   Genes: salg:BS332_02480 or ipa:Isop_1001 or sjp:SJA_C1-19860 or sphk:SKP52_21670 or bxe:Bxe_B1268 or abs:AZOBR_p1130155 or salg:BS332_07720 or mrm:A7982_02346 or cmp:Cha6605_2176 or psya:AOT82_342 or salg:BS332_12425 or hsi:BOX17_13615

2. 2-phenyl-1,3-propanediol monocarbamate:NAD+ oxidoreductase, EC 1.1.1.1
   2-Phenyl-1,3-propanediol monocarbamate + NAD <=> 3-Carbamoyl-2-phenylpropionaldehyde + NADH + H+  (cytosol)
   Genes: salg:BS332_19575

3. 4-hydroxy-5-phenyltetrahydro-1,3-oxazin-2-one:NAD+ oxidoreductase, EC 1.1.1.1
   4-Hydroxy-5-phenyltetrahydro-1,3-oxazin-2-one + NAD => 5-Phenyl-1,3-oxazinane-2,4-dione + NADH + H+  (cytosol)
   Genes: salg:BS332_19575

4. alcophosphamide:NAD+ oxidoreductase, EC 1.1.1.1
   NADH + H+ + Aldophosphamide <=> Alcophosphamide + NAD  (cytosol)
   Genes: salg:BS332_19575

Genes: salg:BS332_02480, ipa:Isop_1001, sjp:SJA_C1-19860, sphk:SKP52_21670, bxe:Bxe_B1268, abs:AZOBR_p1130155, salg:BS332_07720, mrm:A7982_02346, cmp:Cha6605_2176, psya:AOT82_342, salg:BS332_12425, hsi:BOX17_13615, salg:BS332_19575